AGORA2 Serratia rubidaea NCTC10848: Glycerophospholipid metabolism (part 1 of 2)
Organism: Serratia rubidaea NCTC10848
188 reactions and 25 genes.

- 14-methyl-hexa-decanoyl-ACP + Coenzyme A <-> acyl carrier protein + fa12coa,Anteiso-C17:0 CoA Anteisoheptadecanoyl-CoA in the cytosol. 14-methyl-hexa-decanoyl-ACP[acyl-carrier-protein] transferase (EC 2.3.1.180), encoded by DQN11_RS13865 or DQN11_RS11885. MetaNetX MNXR53361.
- 2-methylbutanoyl-CoA(4-) + acyl carrier protein <-> 2-methylbutanoyl-ACP,2-methylbutyryl-ACP + Coenzyme A in the cytosol. 2-methylbutanoyl-CoA[acyl-carrier-protein] transferase (EC 2.3.1.180), encoded by DQN11_RS11885 or DQN11_RS13865. MetaNetX MNXR53357.
- 12-methyl-tetra-decanoyl-ACP + Coenzyme A <-> acyl carrier protein + fa4coa,Anteiso-C15:0 CoA Anteisopentadecanoyl-CoA in the cytosol. 12-methyl-tetra-decanoyl-ACP[acyl-carrier-protein] transferase (EC 2.3.1.180), encoded by DQN11_RS13865 or DQN11_RS11885. MetaNetX MNXR53360.
- acyl carrier protein + isobutyryl-CoA(4-) <-> 2-methylpropionyl-ACP,isobutyryl-ACP + Coenzyme A in the cytosol. 2-methylpropionyl-CoA[acyl-carrier-protein] transferase (EC 2.3.1.180), encoded by DQN11_RS11885 or DQN11_RS13865. MetaNetX MNXR53359.
- 14-methyl-pentadecanoyl-ACP + Coenzyme A <-> acyl carrier protein + fa6coa,Iso-C16:0 CoA Isohexadecanoyl-CoA in the cytosol. 14-methyl-pentadecanoyl-ACP[acyl-carrier-protein] transferase (EC 2.3.1.180), encoded by DQN11_RS13865 or DQN11_RS11885. MetaNetX MNXR53365.
- 15-methyl-hexa-decanoyl-ACP + Coenzyme A <-> acyl carrier protein + fa11coa, Iso-C17:0 CoA Isoheptadecanoyl-CoA in the cytosol. 15-methyl-hexa-decanoyl-ACP[acyl-carrier-protein] transferase (EC 2.3.1.180), encoded by DQN11_RS13865 or DQN11_RS11885. MetaNetX MNXR53363.
- 13-methyl-tetra-decanoyl-ACP + Coenzyme A <-> acyl carrier protein + fa3coa,Iso-C15:0 CoA Isopentadecanoyl-CoA in the cytosol. 13-methyl-tetra-decanoyl-ACP[acyl-carrier-protein] transferase (EC 2.3.1.180), encoded by DQN11_RS13865 or DQN11_RS11885. MetaNetX MNXR53362.
- 12-methyl-tridecanoyl-ACP + Coenzyme A <-> acyl carrier protein + fa1coa,Iso-C14:0 CoA Isotetradecanoyl-CoA in the cytosol. 12-methyl-tridecanoyl-ACP[acyl-carrier-protein] transferase (EC 2.3.1.180), encoded by DQN11_RS13865 or DQN11_RS11885. MetaNetX MNXR53364.
- acyl carrier protein + Isovaleryl-CoA <-> 3-methylbutanoyl-ACP,isovaleryl-ACP + Coenzyme A in the cytosol. 3-methylbutanoyl-CoA[acyl-carrier-protein] transferase (EC 2.3.1.180), encoded by DQN11_RS11885 or DQN11_RS13865. MetaNetX MNXR53358.
- Coenzyme A + Palmitoyl-ACP (n-C16:0ACP) <-> acyl carrier protein + Palmitoyl-CoA (n-C16:0CoA) in the cytosol. hexadecanoyl-ACP[acyl-carrier-protein] transferase (EC 2.3.1.180), encoded by DQN11_RS11885 or DQN11_RS13865. MetaNetX MNXR78083.
- Coenzyme A + Octadecanoyl-ACP (n-C18:0ACP) <-> acyl carrier protein + Stearoyl-CoA (n-C18:0CoA) in the cytosol. stearyl-ACP[acyl-carrier-protein] transferase (EC 2.3.1.180), encoded by DQN11_RS13865 or DQN11_RS11885. MetaNetX MNXR53368.
- Coenzyme A + Myristoyl-ACP (n-C14:0ACP) <-> acyl carrier protein + Tetradecanoyl-CoA (n-C14:0CoA) in the cytosol. tetradecanoyl-ACP[acyl-carrier-protein] transferase (EC 2.3.1.180), encoded by DQN11_RS13865 or DQN11_RS11885. MetaNetX MNXR53366.
- 1-tetradecanoyl-sn-glycerol 3-phosphate + Tetradecanoyl-CoA (n-C14:0CoA) -> Coenzyme A + 1,2-ditetradecanoyl-sn-glycerol 3-phosphate in the cytosol. myristoyl-1-acylglycerol-3-phosphate O-acyltransferase (EC 2.3.1.51), encoded by DQN11_RS02635. MetaNetX MNXR94333.
- CTP + proton + 1,2-ditetradecanoyl-sn-glycerol 3-phosphate -> CDP-1,2-ditetradecanoylglycerol + Diphosphate in the cytosol. CDP-diacylglycerol synthetase (n-C14:0) (EC 2.7.7.41), encoded by DQN11_RS05055. MetaNetX MNXR82152.
- CDP-1,2-ditetradecanoylglycerol + Water -> CMP + 2 proton + 1,2-ditetradecanoyl-sn-glycerol 3-phosphate in the cytosol. CDP-Diacylglycerol pyrophostatase (n-C14:0) (EC 3.6.1.26), encoded by DQN11_RS22750. MetaNetX MNXR81884.
- CDP-1,2-ditetradecanoylglycerol + Glycerol 3-phosphate -> CMP + proton + Phosphatidylglycerophosphate (ditetradecanoyl, n-C14:0) in the cytosol. Phosphatidylglycerol synthase (n-C14:0) (EC 2.7.8.5), encoded by DQN11_RS14445. MetaNetX MNXR69693.
- Water + Phosphatidylglycerophosphate (ditetradecanoyl, n-C14:0) -> Phosphatidylglycerol (ditetradecanoyl, n-C14:0) + hydrogenphosphate in the cytosol. phosphatidylglycerol phosphate phosphatase (n-C14:0) (EC 3.1.3.27), encoded by DQN11_RS18260 or DQN11_RS10945. MetaNetX MNXR94243.
- 2 Phosphatidylglycerol (ditetradecanoyl, n-C14:0) <-> cardiolipin (tetratetradecanoyl, n-C14:0) + Glycerol in the cytosol. myristoyl-cardiolipin synthase (EC 2.7.8.-), encoded by DQN11_RS10775. MetaNetX MNXR94338.
- 2 Phosphatidylglycerol (dihexadecanoyl, n-C16:0) <-> cardiolipin (tetrahexadecanoyl, n-C16:0) + Glycerol in the cytosol. palmitoyl-cardiolipin synthase (EC 2.7.8.-), encoded by DQN11_RS10775. MetaNetX MNXR80553.
- 2 Phosphatidylglycerol (dioctadecanoyl, n-C18:0) <-> cardiolipin (tetraoctadecanoyl, n-C18:0) + Glycerol in the cytosol. stearoyl-cardiolipin synthase (EC 2.7.8.-), encoded by DQN11_RS10775. MetaNetX MNXR80555.
- 2 Phosphatidylglycerol (12-methyl-tetradecanoyl, anteiso-C15) <-> cardiolipin (12-methyl-tetradecanoyl, anteiso-C15) + Glycerol in the cytosol. anteisopentadecanoyl-cardiolipin synthase (EC 2.7.8.-), encoded by DQN11_RS10775. MetaNetX MNXR80560.
- 2 Phosphatidylglycerol (14-methyl-hexadecanoyl, anteiso-C17) <-> cardiolipin (14-methyl-hexadecanoyl, anteiso-C17) + Glycerol in the cytosol. anteisoheptadecanoyl-cardiolipin synthase (EC 2.7.8.-), encoded by DQN11_RS10775. MetaNetX MNXR80557.
- 2 Phosphatidylglycerol (12-methyltridecanoyl, iso-C14) <-> cardiolipin (12-methyl-tridecanoyl, iso-C14) + Glycerol in the cytosol. isotetradecanoyl-cardiolipin synthase (EC 2.7.8.-), encoded by DQN11_RS10775. MetaNetX MNXR80558.
- 2 Phosphatidylglycerol (13-methyltetradecanoyl, iso-C15) <-> cardiolipin (13-methyl-tetradecanoyl, iso-C15) + Glycerol in the cytosol. isopentadecanoyl-cardiolipin synthase (EC 2.7.8.-), encoded by DQN11_RS10775. MetaNetX MNXR80559.
- 2 Phosphatidylglycerol (14-methylpentadecanoyl, iso-C16) <-> cardiolipin (14-methyl-pentadecanoyl, iso-C16) + Glycerol in the cytosol. isohexadecanoyl-cardiolipin synthase (EC 2.7.8.-), encoded by DQN11_RS10775. MetaNetX MNXR80561.
- 2 Phosphatidylglycerol (15-methyl-hexadecanoyl, iso-C17) <-> cardiolipin (15-methyl-hexadecanoyl, iso-C17) + Glycerol in the cytosol. isoheptadecanoyl-cardiolipin synthase (EC 2.7.8.-), encoded by DQN11_RS10775. MetaNetX MNXR80556.
- ATP + Glycerol -> ADP + Glycerol 3-phosphate + proton in the cytosol. Glycerol Kinase (EC 2.7.1.30), encoded by DQN11_RS23025. Rhea 21647; KEGG R00847; MetaNetX MNXR100348.
- Dodecanoyl-ACP (n-C12:0ACP) + Glycerol 3-phosphate -> 1-acyl-sn-glycerol 3-phosphate(2-) + acyl carrier protein in the cytosol. glycerol-3-phosphate acyltransferase (C12:0) (EC 2.3.1.15), encoded by DQN11_RS01575 or (DQN11_RS02490 and DQN11_RS13875). MetaNetX MNXR55513.
- 1-acyl-sn-glycerol 3-phosphate(2-) + Dodecanoyl-ACP (n-C12:0ACP) -> acyl carrier protein + 1,2-didodecanoyl-sn-glycerol 3-phosphate in the cytosol. 1-tetradecanoyl-sn-glycerol 3-phosphate O-acyltransferase (n-C12:0) (EC 2.3.1.51), encoded by DQN11_RS02635. MetaNetX MNXR68311.
- CTP + proton + 1,2-didodecanoyl-sn-glycerol 3-phosphate -> CDP-1,2-didodecanoylglycerol + Diphosphate in the cytosol. CDP-diacylglycerol synthetase (n-C12:0) (EC 2.7.7.41), encoded by DQN11_RS05055. MetaNetX MNXR68647.
- CDP-1,2-didodecanoylglycerol + Water -> CMP + 2 proton + 1,2-didodecanoyl-sn-glycerol 3-phosphate in the cytosol. CDP-Diacylglycerol pyrophostatase (n-C12:0) (EC 3.6.1.26), encoded by DQN11_RS22750. MetaNetX MNXR68488.
- CDP-1,2-didodecanoylglycerol + Glycerol 3-phosphate -> CMP + proton + Phosphatidylglycerophosphate (didodecanoyl, n-C12:0) in the cytosol. Phosphatidylglycerol synthase (n-C12:0) (EC 2.7.8.5), encoded by DQN11_RS14445. MetaNetX MNXR69692.
- Water + Phosphatidylglycerophosphate (didodecanoyl, n-C12:0) -> Phosphatidylglycerol (didodecanoyl, n-C12:0) + hydrogenphosphate in the cytosol. phosphatidylglycerol phosphate phosphatase (n-C14:0) (EC 3.1.3.27), encoded by DQN11_RS18260 or DQN11_RS10945. MetaNetX MNXR69680.
- CDP-1,2-didodecanoylglycerol + L-serine -> CMP + proton + phosphatidylserine (didodecanoyl, n-C12:0) in the cytosol. Phosphatidylserine syntase (n-C12:0) (EC 2.7.8.8), encoded by DQN11_RS05245. MetaNetX MNXR69812.
- proton + phosphatidylserine (didodecanoyl, n-C12:0) -> Carbon dioxide + phosphatidylethanolamine (didodecanoyl, n-C12:0) in the cytosol. Phosphatidylserine decarboxylase (n-C12:0) (EC 4.1.1.65), encoded by DQN11_RS21600. MetaNetX MNXR84034.
- 1-acyl-sn-glycerol 3-phosphate(2-) + Water -> laurate + Glycerol 3-phosphate + proton in the cytosol. Lysophospholipase L1 (2-acylglycerophosphotidate, n-C12:0) (EC 3.1.1.5), encoded by DQN11_RS00825. MetaNetX MNXR3269.
- Glycerol 3-phosphate + Myristoyl-ACP (n-C14:0ACP) -> 1-tetradecanoyl-sn-glycerol 3-phosphate + acyl carrier protein in the cytosol. glycerol-3-phosphate acyltransferase (C14:0) (EC 2.3.1.15), encoded by DQN11_RS01575 or (DQN11_RS13875 and DQN11_RS02490). MetaNetX MNXR69065.
- 1-tetradecanoyl-sn-glycerol 3-phosphate + Myristoyl-ACP (n-C14:0ACP) -> acyl carrier protein + 1,2-ditetradecanoyl-sn-glycerol 3-phosphate in the cytosol. 1-tetradecanoyl-sn-glycerol 3-phosphate O-acyltransferase (n-C14:0) (EC 2.3.1.51), encoded by DQN11_RS02635. MetaNetX MNXR81582.
- 1-tetradecanoyl-sn-glycerol 3-phosphate + Water -> Glycerol 3-phosphate + proton + tetradecanoate (n-C14:0) in the cytosol. Lysophospholipase L1 (2-acylglycerophosphotidate, n-C14:0) (EC 3.1.1.5), encoded by DQN11_RS00825. MetaNetX MNXR3270.
- Glycerol 3-phosphate + cis-tetradec-7-enoyl-[acyl-carrier protein] (n-C14:1) -> 1-tetradec-7-enoyl-sn-glycerol 3-phosphate + acyl carrier protein in the cytosol. glycerol-3-phosphate acyltransferase (C14:1) (EC 2.3.1.15), encoded by DQN11_RS01575 or (DQN11_RS13875 and DQN11_RS02490). MetaNetX MNXR69066.
- 1-tetradec-7-enoyl-sn-glycerol 3-phosphate + cis-tetradec-7-enoyl-[acyl-carrier protein] (n-C14:1) -> acyl carrier protein + 1,2-ditetradec-7-enoyl-sn-glycerol 3-phosphate in the cytosol. 1-tetradec-7-enoyl-sn-glycerol 3-phosphate O-acyltransferase (n-C14:1) (EC 2.3.1.51), encoded by DQN11_RS02635. MetaNetX MNXR68313.
- CTP + proton + 1,2-ditetradec-7-enoyl-sn-glycerol 3-phosphate -> CDP-1,2-ditetradec-7-enoylglycerol + Diphosphate in the cytosol. CDP-diacylglycerol synthetase (n-C14:1) (EC 2.7.7.41), encoded by DQN11_RS05055. MetaNetX MNXR68649.
- CDP-1,2-ditetradec-7-enoylglycerol + Water -> CMP + 2 proton + 1,2-ditetradec-7-enoyl-sn-glycerol 3-phosphate in the cytosol. CDP-Diacylglycerol pyrophostatase (n-C14:1) (EC 3.6.1.26), encoded by DQN11_RS22750. MetaNetX MNXR68490.
- CDP-1,2-ditetradec-7-enoylglycerol + Glycerol 3-phosphate -> CMP + proton + Phosphatidylglycerophosphate (ditetradec-7-enoyl, n-C14:1) in the cytosol. Phosphatidylglycerol synthase (n-C14:1) (EC 2.7.8.5), encoded by DQN11_RS14445. MetaNetX MNXR69694.
- Water + Phosphatidylglycerophosphate (ditetradec-7-enoyl, n-C14:1) -> Phosphatidylglycerol (ditetradec-7-enoyl, n-C14:1) + hydrogenphosphate in the cytosol. phosphatidylglycerol phosphate phosphatase (n-C14:1) (EC 3.1.3.27), encoded by DQN11_RS18260 or DQN11_RS10945. MetaNetX MNXR94244.
- CDP-1,2-ditetradec-7-enoylglycerol + L-serine -> CMP + proton + phosphatidylserine (ditetradec-7-enoyl, n-C14:1) in the cytosol. Phosphatidylserine syntase (n-C14:1) (EC 2.7.8.8), encoded by DQN11_RS05245. MetaNetX MNXR69814.
- proton + phosphatidylserine (ditetradec-7-enoyl, n-C14:1) -> Carbon dioxide + phosphatidylethanolamine (ditetradec-7-enoyl, n-C14:1) in the cytosol. Phosphatidylserine decarboxylase (n-C14:1) (EC 4.1.1.65), encoded by DQN11_RS21600. MetaNetX MNXR94266.
- 1-tetradec-7-enoyl-sn-glycerol 3-phosphate + Water -> Glycerol 3-phosphate + proton + tetradecenoate (n-C14:1) in the cytosol. Lysophospholipase L1 (2-acylglycerophosphotidate, n-C14:1) (EC 3.1.1.5), encoded by DQN11_RS00825. MetaNetX MNXR69333.
- Glycerol 3-phosphate + Palmitoyl-ACP (n-C16:0ACP) -> 1-hexadecanoyl-sn-glycerol 3-phosphate + acyl carrier protein in the cytosol. glycerol-3-phosphate acyltransferase (C16:0) (EC 2.3.1.15), encoded by DQN11_RS01575 or (DQN11_RS02490 and DQN11_RS13875). MetaNetX MNXR69067.
- 1-hexadecanoyl-sn-glycerol 3-phosphate + Palmitoyl-CoA (n-C16:0CoA) -> Coenzyme A + 1,2-dihexadecanoyl-sn-glycerol 3-phosphate in the cytosol. palmitoyl-1-acylglycerol-3-phosphate O-acyltransferase (EC 2.3.1.51), encoded by DQN11_RS02635. MetaNetX MNXR94332.
- CTP + proton + 1,2-dihexadecanoyl-sn-glycerol 3-phosphate -> CDP-1,2-dihexadecanoylglycerol + Diphosphate in the cytosol. CDP-diacylglycerol synthetase (n-C16:0) (EC 2.7.7.41), encoded by DQN11_RS05055. MetaNetX MNXR82153.
- CDP-1,2-dihexadecanoylglycerol + Water -> CMP + 2 proton + 1,2-dihexadecanoyl-sn-glycerol 3-phosphate in the cytosol. CDP-Diacylglycerol pyrophostatase (n-C16:0) (EC 3.6.1.26), encoded by DQN11_RS22750. MetaNetX MNXR81885.
- CDP-1,2-dihexadecanoylglycerol + Glycerol 3-phosphate -> CMP + proton + Phosphatidylglycerophosphate (dihexadecanoyl, n-C16:0) in the cytosol. Phosphatidylglycerol synthase (n-C16:0) (EC 2.7.8.5), encoded by DQN11_RS14445. MetaNetX MNXR69695.
- Water + Phosphatidylglycerophosphate (dihexadecanoyl, n-C16:0) -> Phosphatidylglycerol (dihexadecanoyl, n-C16:0) + hydrogenphosphate in the cytosol. phosphatidylglycerol phosphate phosphatase (n-C16:0) (EC 3.1.3.27), encoded by DQN11_RS18260 or DQN11_RS10945. MetaNetX MNXR69683.
- CDP-1,2-dihexadecanoylglycerol + L-serine -> CMP + proton + phosphatidylserine (dihexadecanoyl, n-C16:0) in the cytosol. Phosphatidylserine syntase (n-C16:0) (EC 2.7.8.8), encoded by DQN11_RS05245. MetaNetX MNXR69815.
- proton + phosphatidylserine (dihexadecanoyl, n-C16:0) -> Carbon dioxide + phosphatidylethanolamine (dihexadecanoyl, n-C16:0) in the cytosol. Phosphatidylserine decarboxylase (n-C16:0) (EC 4.1.1.65), encoded by DQN11_RS21600. MetaNetX MNXR69804.
- 1-hexadecanoyl-sn-glycerol 3-phosphate + Palmitoyl-ACP (n-C16:0ACP) -> acyl carrier protein + 1,2-dihexadecanoyl-sn-glycerol 3-phosphate in the cytosol. 1-hexadecanoyl-sn-glycerol 3-phosphate O-acyltransferase (n-C16:0) (EC 2.3.1.51), encoded by DQN11_RS02635. MetaNetX MNXR81583.
- 1-hexadecanoyl-sn-glycerol 3-phosphate + Water -> Glycerol 3-phosphate + proton + Hexadecanoate (n-C16:0) in the cytosol. Lysophospholipase L1 (2-acylglycerophosphotidate, n-C16:0) (EC 3.1.1.5), encoded by DQN11_RS00825. MetaNetX MNXR69334.
- Glycerol 3-phosphate + cis-hexadec-9-enoyl-[acyl-carrier protein] (n-C16:1) -> 1-hexadec-9-enoyl-sn-glycerol 3-phosphate + acyl carrier protein in the cytosol. glycerol-3-phosphate acyltransferase (C16:1) (EC 2.3.1.15), encoded by DQN11_RS01575 or (DQN11_RS13875 and DQN11_RS02490). MetaNetX MNXR82925.
- 1-hexadec-9-enoyl-sn-glycerol 3-phosphate + cis-hexadec-9-enoyl-[acyl-carrier protein] (n-C16:1) -> acyl carrier protein + 1,2-dihexadec-9-enoyl-sn-glycerol 3-phosphate in the cytosol. 1-hexadec-7-enoyl-sn-glycerol 3-phosphate O-acyltransferase (n-C16:1) (EC 2.3.1.51), encoded by DQN11_RS02635. MetaNetX MNXR81585.
- CTP + proton + 1,2-dihexadec-9-enoyl-sn-glycerol 3-phosphate -> CDP-1,2-dihexadec-9-enoylglycerol + Diphosphate in the cytosol. CDP-diacylglycerol synthetase (n-C16:1) (EC 2.7.7.41), encoded by DQN11_RS05055. MetaNetX MNXR68652.
- CDP-1,2-dihexadec-9-enoylglycerol + Water -> CMP + 2 proton + 1,2-dihexadec-9-enoyl-sn-glycerol 3-phosphate in the cytosol. CDP-Diacylglycerol pyrophostatase (n-C16:1) (EC 3.6.1.26), encoded by DQN11_RS22750. MetaNetX MNXR68493.
- CDP-1,2-dihexadec-9-enoylglycerol + Glycerol 3-phosphate -> CMP + proton + Phosphatidylglycerophosphate (dihexadec-9-enoyl, n-C16:1) in the cytosol. Phosphatidylglycerol synthase (n-C16:1) (EC 2.7.8.5), encoded by DQN11_RS14445. MetaNetX MNXR69697.
- Water + Phosphatidylglycerophosphate (dihexadec-9-enoyl, n-C16:1) -> Phosphatidylglycerol (dihexadec-9-enoyl, n-C16:1) + hydrogenphosphate in the cytosol. phosphatidylglycerol phosphate phosphatase (n-C16:1) (EC 3.1.3.27), encoded by DQN11_RS18260 or DQN11_RS10945. MetaNetX MNXR69685.
- CDP-1,2-dihexadec-9-enoylglycerol + L-serine -> CMP + proton + phosphatidylserine (dihexadec-9-enoyl, n-C16:1) in the cytosol. Phosphatidylserine syntase (n-C16:1) (EC 2.7.8.8), encoded by DQN11_RS05245. MetaNetX MNXR69816.
- proton + phosphatidylserine (dihexadec-9-enoyl, n-C16:1) -> Carbon dioxide + phosphatidylethanolamine (dihexadec-9enoyl, n-C16:1) in the cytosol. Phosphatidylserine decarboxylase (n-C16:1) (EC 4.1.1.65), encoded by DQN11_RS21600. MetaNetX MNXR84036.
- 1-hexadec-9-enoyl-sn-glycerol 3-phosphate + Water -> Glycerol 3-phosphate + proton + Hexadecenoate (n-C16:1) in the cytosol. Lysophospholipase L1 (2-acylglycerophosphotidate, n-C16:1) (EC 3.1.1.5), encoded by DQN11_RS00825. MetaNetX MNXR80380.
- Glycerol 3-phosphate + Octadecanoyl-ACP (n-C18:0ACP) -> 1-octadecanoyl-sn-glycerol 3-phosphate + acyl carrier protein in the cytosol. glycerol-3-phosphate acyltransferase (C18:0) (EC 2.3.1.15), encoded by DQN11_RS01575 or (DQN11_RS02490 and DQN11_RS13875). MetaNetX MNXR82926.
- 1-octadecanoyl-sn-glycerol 3-phosphate + Stearoyl-CoA (n-C18:0CoA) -> Coenzyme A + 1,2-dioctadecanoyl-sn-glycerol 3-phosphate in the cytosol. stearoyl-1-acylglycerol-3-phosphate O-acyltransferase (EC 2.3.1.51), encoded by DQN11_RS02635. MetaNetX MNXR94334.
- CTP + proton + 1,2-dioctadecanoyl-sn-glycerol 3-phosphate -> CDP-1,2-dioctadecanoylglycerol + Diphosphate in the cytosol. CDP-diacylglycerol synthetase (n-C18:0) (EC 2.7.7.41), encoded by DQN11_RS05055. MetaNetX MNXR82154.
- CDP-1,2-dioctadecanoylglycerol + Water -> CMP + 2 proton + 1,2-dioctadecanoyl-sn-glycerol 3-phosphate in the cytosol. CDP-Diacylglycerol pyrophostatase (n-C18:0) (EC 3.6.1.26), encoded by DQN11_RS22750. MetaNetX MNXR81886.
- CDP-1,2-dioctadecanoylglycerol + Glycerol 3-phosphate -> CMP + proton + Phosphatidylglycerophosphate (dioctadecanoyl, n-C18:0) in the cytosol. Phosphatidylglycerol synthase (n-C18:0) (EC 2.7.8.5), encoded by DQN11_RS14445. MetaNetX MNXR69698.
- Water + Phosphatidylglycerophosphate (dioctadecanoyl, n-C18:0) -> Phosphatidylglycerol (dioctadecanoyl, n-C18:0) + hydrogenphosphate in the cytosol. phosphatidylglycerol phosphate phosphatase (n-C18:0) (EC 3.1.3.27), encoded by DQN11_RS18260 or DQN11_RS10945. MetaNetX MNXR69686.
- CDP-1,2-dioctadecanoylglycerol + L-serine -> CMP + proton + phosphatidylserine (dioctadecanoyl, n-C18:0) in the cytosol. Phosphatidylserine syntase (n-C18:0) (EC 2.7.8.8), encoded by DQN11_RS05245. MetaNetX MNXR69817.
- proton + phosphatidylserine (dioctadecanoyl, n-C18:0) -> Carbon dioxide + phosphatidylethanolamine (dioctadecanoyl, n-C18:0) in the cytosol. Phosphatidylserine decarboxylase (n-C18:0) (EC 4.1.1.65), encoded by DQN11_RS21600. MetaNetX MNXR69806.
- 1-octadecanoyl-sn-glycerol 3-phosphate + Octadecanoyl-ACP (n-C18:0ACP) -> acyl carrier protein + 1,2-dioctadecanoyl-sn-glycerol 3-phosphate in the cytosol. 1-octadecanoyl-sn-glycerol 3-phosphate O-acyltransferase (n-C18:0) (EC 2.3.1.51), encoded by DQN11_RS02635. MetaNetX MNXR81586.
- 1-octadecanoyl-sn-glycerol 3-phosphate + Water -> Glycerol 3-phosphate + proton + octadecanoate (n-C18:0) in the cytosol. Lysophospholipase L1 (2-acylglycerophosphotidate, n-C18:0) (EC 3.1.1.5), encoded by DQN11_RS00825. MetaNetX MNXR69336.
- Glycerol 3-phosphate + cis-octadec-11-enoyl-[acyl-carrier protein] (n-C18:1) -> 1-octadec-11-enoyl-sn-glycerol 3-phosphate + acyl carrier protein in the cytosol. glycerol-3-phosphate acyltransferase (C18:1) (EC 2.3.1.15), encoded by DQN11_RS01575 or (DQN11_RS13875 and DQN11_RS02490). MetaNetX MNXR82928.
- 1-octadec-11-enoyl-sn-glycerol 3-phosphate + cis-octadec-11-enoyl-[acyl-carrier protein] (n-C18:1) -> acyl carrier protein + 1,2-dioctadec-11-enoyl-sn-glycerol 3-phosphate in the cytosol. 1-octadec-7-enoyl-sn-glycerol 3-phosphate O-acyltransferase (n-C18:1) (EC 2.3.1.51), encoded by DQN11_RS02635. MetaNetX MNXR81588.
- CTP + proton + 1,2-dioctadec-11-enoyl-sn-glycerol 3-phosphate -> CDP-1,2-dioctadec-11-enoylglycerol + Diphosphate in the cytosol. CDP-diacylglycerol synthetase (n-C18:1) (EC 2.7.7.41), encoded by DQN11_RS05055. MetaNetX MNXR68654.
- CDP-1,2-dioctadec-11-enoylglycerol + Water -> CMP + 2 proton + 1,2-dioctadec-11-enoyl-sn-glycerol 3-phosphate in the cytosol. CDP-Diacylglycerol pyrophostatase (n-C18:1) (EC 3.6.1.26), encoded by DQN11_RS22750. MetaNetX MNXR68495.
- CDP-1,2-dioctadec-11-enoylglycerol + Glycerol 3-phosphate -> CMP + proton + Phosphatidylglycerophosphate (dioctadec-11-enoyl, n-C18:1) in the cytosol. Phosphatidylglycerol synthase (n-C18:1) (EC 2.7.8.5), encoded by DQN11_RS14445. MetaNetX MNXR69699.
- Water + Phosphatidylglycerophosphate (dioctadec-11-enoyl, n-C18:1) -> Phosphatidylglycerol (dioctadec-11-enoyl, n-C18:1) + hydrogenphosphate in the cytosol. phosphatidylglycerol phosphate phosphatase (n-C18:1) (EC 3.1.3.27), encoded by DQN11_RS18260 or DQN11_RS10945. MetaNetX MNXR69687.
- CDP-1,2-dioctadec-11-enoylglycerol + L-serine -> CMP + proton + phosphatidylserine (dioctadec-11-enoyl, n-C18:1) in the cytosol. Phosphatidylserine syntase (n-C18:1) (EC 2.7.8.8), encoded by DQN11_RS05245. MetaNetX MNXR69818.
- proton + phosphatidylserine (dioctadec-11-enoyl, n-C18:1) -> Carbon dioxide + phosphatidylethanolamine (dioctadec-11-enoyl, n-C18:1) in the cytosol. Phosphatidylserine decarboxylase (n-C18:1) (EC 4.1.1.65), encoded by DQN11_RS21600. MetaNetX MNXR69807.
- 1-octadec-11-enoyl-sn-glycerol 3-phosphate + Water -> Glycerol 3-phosphate + proton + octadecenoate (n-C18:1) in the cytosol. Lysophospholipase L1 (2-acylglycerophosphotidate, n-C18:1) (EC 3.1.1.5), encoded by DQN11_RS00825. MetaNetX MNXR69337.
- fa4coa,Anteiso-C15:0 CoA Anteisopentadecanoyl-CoA + Glycerol 3-phosphate + proton -> 1-anteisopentadecanoyl-sn-glycerol 3-phosphate (12-methyl-tetradecanoyl, anteiso-C15) + Coenzyme A in the cytosol. anteisopentadecanoyl-glycerol-3-phosphate O-acyltransferase (EC 2.3.1.15), encoded by DQN11_RS01575 or (DQN11_RS13875 and DQN11_RS02490). MetaNetX MNXR28666.
- 1-anteisopentadecanoyl-sn-glycerol 3-phosphate (12-methyl-tetradecanoyl, anteiso-C15) + fa4coa,Anteiso-C15:0 CoA Anteisopentadecanoyl-CoA -> Coenzyme A + proton + 1,2-dianteisopentadecanoyl-sn-glycerol 3-phosphate (12-methyl-tetradecanoyl, anteiso-C15) in the cytosol. anteisopentadecanoyl-1-acylglycerol-3-phosphate O-acyltransferase (EC 2.3.1.51), encoded by DQN11_RS02635. MetaNetX MNXR28675.
- CTP + proton + 1,2-dianteisopentadecanoyl-sn-glycerol 3-phosphate (12-methyl-tetradecanoyl, anteiso-C15) -> CDP-1,2-dianteisopentadecanoylglycerol (12-methyl-tetradecanoyl, anteiso-C15) + Diphosphate in the cytosol. anteisopentadecanoyl-phosphatidate cytidylyltransferase (EC 2.7.7.41), encoded by DQN11_RS05055. MetaNetX MNXR80505.
- CDP-1,2-dianteisopentadecanoylglycerol (12-methyl-tetradecanoyl, anteiso-C15) + Glycerol 3-phosphate -> CMP + proton + Phosphatidylglycerophosphate (12-methyl-tetradecanoyl, anteiso-C15) in the cytosol. anteisopentadecanoyl-CDPdiacylglycerolsn-glycerol-3-phosphate 3-phosphatidyltransferase (EC 2.7.8.5), encoded by DQN11_RS14445. MetaNetX MNXR28720.
- Water + Phosphatidylglycerophosphate (12-methyl-tetradecanoyl, anteiso-C15) -> Phosphatidylglycerol (12-methyl-tetradecanoyl, anteiso-C15) + hydrogenphosphate in the cytosol. anteisopentadecanoyl-Phosphatidylglycerophosphate phosphohydrolase (EC 3.1.3.27), encoded by DQN11_RS18260 or DQN11_RS10945. MetaNetX MNXR28726.
- CDP-1,2-dianteisopentadecanoylglycerol (12-methyl-tetradecanoyl, anteiso-C15) + L-serine -> CMP + proton + Phosphatidylserine (12-methyl-tetradecanoyl, anteiso-C15) in the cytosol. anteisopentadecanoyl-CDPdiacylglycerol-serine O-phosphatidyltransferase (EC 2.7.8.8), encoded by DQN11_RS05245. MetaNetX MNXR28687.
- proton + Phosphatidylserine (12-methyl-tetradecanoyl, anteiso-C15) -> Carbon dioxide + Phosphatidylethanolamine (12-methyl-tetradecanoyl, anteiso-C15) in the cytosol. anteisopentadecanoyl-phosphatidylserine decarboxylase (EC 4.1.1.65), encoded by DQN11_RS21600. MetaNetX MNXR28693.
- fa12coa,Anteiso-C17:0 CoA Anteisoheptadecanoyl-CoA + Glycerol 3-phosphate -> 1-anteisoheptadecanoyl-sn-glycerol 3-phosphate (14-methyl-hexadecanoyl, anteiso-C17) + Coenzyme A in the cytosol. anteisoheptadecanoyl-glycerol-3-phosphate O-acyltransferase (EC 2.3.1.15), encoded by DQN11_RS01575 or (DQN11_RS13875 and DQN11_RS02490). MetaNetX MNXR28663.
- 1-anteisoheptadecanoyl-sn-glycerol 3-phosphate (14-methyl-hexadecanoyl, anteiso-C17) + fa12coa,Anteiso-C17:0 CoA Anteisoheptadecanoyl-CoA -> Coenzyme A + 1,2-dianteisoheptadecanoyl-sn-glycerol 3-phosphate (14-methyl-hexadecanoyl, anteiso-C17) in the cytosol. anteisoheptadecanoyl-1-acylglycerol-3-phosphate O-acyltransferase (EC 2.3.1.51), encoded by DQN11_RS02635. MetaNetX MNXR28671.
- CTP + proton + 1,2-dianteisoheptadecanoyl-sn-glycerol 3-phosphate (14-methyl-hexadecanoyl, anteiso-C17) -> CDP-1,2-dianteisoheptadecanoylglycerol (14-methyl-hexadecanoyl, anteiso-C17) + Diphosphate in the cytosol. anteisoheptadecanoyl-phosphatidate cytidylyltransferase (EC 2.7.7.41), encoded by DQN11_RS05055. MetaNetX MNXR80502.
- CDP-1,2-dianteisoheptadecanoylglycerol (14-methyl-hexadecanoyl, anteiso-C17) + Glycerol 3-phosphate -> CMP + proton + Phosphatidylglycerophosphate (14-methyl-hexadecanoyl, anteiso-C17) in the cytosol. anteisoheptadecanoyl-CDPdiacylglycerolsn-glycerol-3-phosphate 3-phosphatidyltransferase (EC 2.7.8.5), encoded by DQN11_RS14445. MetaNetX MNXR28717.